Glycolysis in Corynebacterium imitans

Class: Carbohydrate degradation. Proteins placed by automatic annotation (unreviewed entries).

Sub-pathway: D-glyceraldehyde 3-phosphate and glycerone phosphate from D-glucose
Step 2 of 4: glucose-6-phosphate isomerase (EC 5.3.1.9). Genes: pgi (CIMIT_03410, A0A076NF81)
  alpha-D-glucose 6-phosphate = beta-D-fructose 6-phosphate [RHEA:11816]
Step 3 of 4: 6-phosphofructokinase (EC 2.7.1.11). Genes: pfkA (CIMIT_05215, A0A076NNK7)
  beta-D-fructose 6-phosphate + ATP = beta-D-fructose 1,6-bisphosphate + ADP + H(+) [RHEA:16109]
Step 4 of 4: fructose-bisphosphate aldolase (EC 4.1.2.13). Genes: CIMIT_10555 (A0A076NTN1)
  beta-D-fructose 1,6-bisphosphate = D-glyceraldehyde 3-phosphate + dihydroxyacetone phosphate [RHEA:14729]

Sub-pathway: D-glyceraldehyde 3-phosphate from glycerone phosphate
Step 1 of 1: triose-phosphate isomerase (EC 5.3.1.1). Genes: tpiA (CIMIT_06675, A0A076NN21)
  D-glyceraldehyde 3-phosphate = dihydroxyacetone phosphate [RHEA:18585]

Sub-pathway: pyruvate from D-glyceraldehyde 3-phosphate
Step 2 of 5: phosphoglycerate kinase (EC 2.7.2.3). Genes: pgk (CIMIT_06680, A0A076NRU5)
  (2R)-3-phosphoglycerate + ATP = (2R)-3-phospho-glyceroyl phosphate + ADP [RHEA:14801]
Step 3 of 5: phosphoglycerate mutase (2,3-diphosphoglycerate-dependent) (EC 5.4.2.11); phosphoglycerate mutase (2,3-diphosphoglycerate-independent) (EC 5.4.2.12). Genes: gpmA (CIMIT_01285, A0A076NE47)
  (2R)-2-phosphoglycerate = (2R)-3-phosphoglycerate [RHEA:15901]
Step 4 of 5: phosphopyruvate hydratase (EC 4.2.1.11). Genes: eno (CIMIT_08860, A0A076NQL1)
  (2R)-2-phosphoglycerate = phosphoenolpyruvate + H2O [RHEA:10164]
Step 5 of 5: pyruvate kinase (EC 2.7.1.40). Genes: CIMIT_07905 (A0A076NQ37)
  pyruvate + ATP = phosphoenolpyruvate + ADP + H(+) [RHEA:18157]
